Galactose metabolism in Alaudala cheleensis

Class: Carbohydrate metabolism. Proteins placed by automatic annotation (unreviewed entries).

Member: aldose 1-epimerase (EC 5.1.3.3). Genes: Galm (ALACHE_R09808, A0A7L2CCN6)
  alpha-D-glucose = beta-D-glucose [RHEA:10264]
  alpha-D-galactose = beta-D-galactose [RHEA:28675]
Member: UDP-glucose--hexose-1-phosphate uridylyltransferase (EC 2.7.7.12). Genes: Galt (ALACHE_R10130, A0A7L2BT47)
  alpha-D-galactose 1-phosphate + UDP-alpha-D-glucose = alpha-D-glucose 1-phosphate + UDP-alpha-D-galactose [RHEA:13989]
Member: UDP-glucose 4-epimerase (EC 5.1.3.2); UDP-N-acetylglucosamine 4-epimerase (EC 5.1.3.7). Genes: Gale (ALACHE_R03364, A0A7L2CIK1)
  UDP-alpha-D-glucose = UDP-alpha-D-galactose [RHEA:22168]
  UDP-N-acetyl-alpha-D-glucosamine = UDP-N-acetyl-alpha-D-galactosamine [RHEA:20517]
